EMBL GEMs Enterovibrio calviensis DSM 14347: Cysteine Metabolism
Organism: Enterovibrio calviensis DSM 14347
14 reactions and 26 genes.
The model file names no subsystems; reactions are grouped by the subsystem or pathway that their identifiers have in BiGG, VMH, KEGG or MetaCyc, so a group may be only a fragment of its pathway.

1. Alanyl aminopeptidase (cys-gly) (AMPTASECG), EC 3.4.13.18
   Cys-Gly + H2O → L-Cysteine + Glycine  (cytosol)
   Genes: WP_028023610.1 or WP_028023662.1 or WP_028023719.1 or WP_028023726.1 or WP_028025612.1

2. Cysteine synthase  Thiosulfate (AHSERL4), EC 2.5.1.47, 2.5.1.49, 4.2.99.8
   O-Acetyl-L-serine + Reduced thioredoxin + Thiosulfate ⇌ Acetate + L-Cysteine + H+ + Sulfite + Oxidized thioredoxin  (cytosol)

3. Cysteine Desulfhydrase (CYSDS), EC 4.4.1.8
   L-Cysteine + H2O → Hydrogen sulfide + Ammonium + Pyruvate  (cytosol)
   Genes: WP_028021786.1 or WP_028021877.1 or WP_028022129.1

4. Cysteine synthase (CYSS), EC 2.5.1.65
   O-Acetyl-L-serine + Hydrogen sulfide → Acetate + L-Cysteine + H+  (cytosol)
   Genes: WP_028022926.1 or WP_028024727.1

5. Cysteine desulfurase (CYSDSF)
   L-Cysteine → L-Alanine + Sulfur  (cytosol)
   Genes: WP_028023726.1

6. Sulfite reductase  NADPH2 (SULR), EC 1.8.1.2
   5 H+ + 3 Nicotinamide adenine dinucleotide phosphate - reduced + Sulfite → 3 H2O + Hydrogen sulfide + 3 Nicotinamide adenine dinucleotide phosphate  (cytosol)
   Genes: WP_028024438.1 or (WP_028023479.1 and WP_028023480.1)

7. D-cysteine desulfhydrase (CYSDDS), EC 4.4.1.15
   D-Cysteine + H2O → Hydrogen sulfide + Ammonium + Pyruvate  (cytosol)
   Genes: WP_028022129.1

8. Sulfate adenyltransferase (SADT2), EC 2.7.7.4
   ATP + GTP + H2O + Sulfate → Adenosine 5'-phosphosulfate + GDP + Phosphate + Diphosphate  (cytosol)
   Genes: WP_028024288.1 or (WP_028023498.1 and WP_028023499.1)

9. Adenylyl-sulfate kinase (ADSK), EC 2.7.1.25
   Adenosine 5'-phosphosulfate + ATP → ADP + H+ + 3'-Phosphoadenylyl sulfate  (cytosol)
   Genes: WP_028023501.1 or WP_028024958.1

10. Phosphoadenylyl-sulfate reductase (thioredoxin) (PAPSR), EC 1.8.4.8
   3'-Phosphoadenylyl sulfate + Reduced thioredoxin → 2 H+ + Adenosine 3',5'-bisphosphate + Sulfite + Oxidized thioredoxin  (cytosol)
   Genes: WP_028022014.1 or WP_028023481.1 or WP_028025756.1 or (WP_028022014.1 and WP_028023481.1) or (WP_028023481.1 and WP_028025756.1)

11. 3',5'-bisphosphate nucleotidase (BPNT), EC 3.1.3.7
   H2O + Adenosine 3',5'-bisphosphate → AMP + Phosphate  (cytosol)
   Genes: WP_028024311.1

12. Phosphoadenylyl-sulfate reductase (glutaredoxin) (PAPSR2), EC 1.8.4.8
   Glutaredoxin (reduced) + 3'-Phosphoadenylyl sulfate → Glutaredoxin (oxidized) + 2 H+ + Adenosine 3',5'-bisphosphate + Sulfite  (cytosol)
   Genes: WP_028022827.1 or WP_028023400.1 or WP_028023481.1 or (WP_028022827.1 and WP_028023481.1) or (WP_028023400.1 and WP_028023481.1)

13. Serine O-acetyltransferase (SERAT), EC 2.3.1.30
   Acetyl-CoA + L-Serine ⇌ O-Acetyl-L-serine + Coenzyme A  (cytosol)
   Genes: WP_028025857.1

14. O-acetyl-L-serine sulfhydrylase (SLCYSS), EC 2.5.1.47
   O-Acetyl-L-serine + Thiosulfate → Acetate + S-Sulfo-L-cysteine  (cytosol)
   Genes: WP_028024779.1